DNA replication - Shewanella decolorationis
KEGG pathway sdeo03030
Organism: Shewanella decolorationis (Prokaryotes > Bacteria > other Gammaproteobacteria > Shewanella)
The steps and any description are KEGG's general ones. This genome's genes are matched to them by orthology.
Class: Genetic Information Processing > Replication and repair

A complex network of interacting proteins and enzymes is required for DNA replication. Generally, DNA replication follows a multistep enzymatic pathway. At the DNA replication fork, a DNA helicase (DnaB or MCM complex) precedes the DNA synthetic machinery and unwinds the duplex parental DNA in cooperation with the SSB or RPA. On the leading strand, replication occurs continuously in a 5 to 3 direction, whereas on the lagging strand, DNA replication occurs discontinuously by synthesis and joining of short Okazaki fragments. In prokaryotes, the leading strand replication apparatus consists of a DNA polymerase (pol III core), a sliding clamp (beta), and a clamp loader (gamma delta complex). The DNA primase (DnaG) is needed to form RNA primers. Normally, during replication of the lagging-strand DNA template, an RNA primer is removed either by an RNase H or by the 5 to 3 exonuclease activity of DNA pol I, and the DNA ligase joins the Okazaki fragments. In eukaryotes, three DNA polymerases (alpha, delta, and epsilon) have been identified. DNA primase forms a permanent complex with DNA polymerase alpha. PCNA and RFC function as a clamp and a clamp loader. FEN 1 and RNase H1 remove the RNA from the Okazaki fragments and DNA ligase I joins the DNA.

Genes
* D0436_03920: DNA polymerase III subunit epsilon [K02342; EC 2.7.7.7]
* D0436_08905: 3'-5' exonuclease [K02342; EC 2.7.7.7]
* D0436_11795: 3'-5' exonuclease [K02342; EC 2.7.7.7]
* dnaQ (D0436_12590): DNA polymerase III subunit epsilon [K02342; EC 2.7.7.7]
* dnaE (D0436_14915): DNA polymerase III subunit alpha [K02337; EC 2.7.7.7]
* dnaX (D0436_12995): DNA polymerase III subunit gamma/tau [K02343; EC 2.7.7.7]
* holB (D0436_11570): DNA polymerase III subunit delta' [K02341; EC 2.7.7.7]
* holA (D0436_06470): DNA polymerase III subunit delta [K02340; EC 2.7.7.7]
* D0436_06830: DNA polymerase III subunit chi [K02339; EC 2.7.7.7]
* dnaN (D0436_00150): DNA polymerase III subunit beta [K02338; EC 2.7.7.7]
* dnaB (D0436_04980): replicative DNA helicase [K02314; EC 5.6.2.3]
* dnaG (D0436_16345): DNA primase [K02316; EC 2.7.7.101]
* ssb (D0436_04090): single-stranded DNA-binding protein [K03111]
* ssb (D0436_10310): single-stranded DNA-binding protein [K03111]
* ssb (D0436_19090): single-stranded DNA-binding protein [K03111]
* D0436_25155: single-stranded DNA-binding protein [K03111]
* rnhA (D0436_12595): ribonuclease HI [K03469; EC 3.1.26.4]
* rnhB (D0436_14920): ribonuclease HII [K03470; EC 3.1.26.4]
* polA (D0436_21645): DNA polymerase I [K02335; EC 2.7.7.7]
* ligA (D0436_09030): NAD-dependent DNA ligase LigA [K01972; EC 6.5.1.2]
